UMP biosynthesis via salvage pathway in Luteibacter pinisoli

Class: Pyrimidine metabolism. Proteins placed by automatic annotation (unreviewed entries).

Sub-pathway: UMP from uracil
Step 1 of 1: uracil phosphoribosyltransferase (EC 2.4.2.9). Genes: upp (FIV34_06480, A0A4Y5Z106)
  UMP + diphosphate = 5-phospho-alpha-D-ribose 1-diphosphate + uracil [RHEA:13017]
